# tnfsf11
Organism: Xenopus tropicalis

Receptors in cell-cell communication lists:
- lgr4 (Leucine-rich repeat-containing G protein-coupled receptor 4): listed by ConnectomeDB2025; inferred from the human pair; PMID 27064449
- tnfrsf11a: listed by ConnectomeDB2025; inferred from the human pair; PMID 11581298, 9367155